# Biotin metabolism - Zunongwangia profunda
KEGG pathway zpr00780
Organism: Zunongwangia profunda (Prokaryotes > Bacteria > Bacteroidota > Zunongwangia)
Derived from the reference map by orthology, which does not show that the pathway is active here.
Class: Metabolism > Metabolism of cofactors and vitamins

Biotin (vitamin H or vitamin B7) is the essential cofactor of biotin-dependent carboxylases, such as pyruvate carboxylase and acetyl-CoA carboxylase. Mammals cannot synthesize biotin, while in bacteria, fungi, and plants it is synthesized from pimelate thioester through different pathways. In E. coli and many organisms, pimelate thioester is derived from malonyl-ACP. The pathway starts with the methylation to malonyl-ACP methyl ester, followed by the fatty acid chain elongation cycle to form pimeloyl-ACP methyl ester, which is then demethylated to form pimeloyl-ACP. Pimeloyl-ACP is converted to biotin through the final four steps in the biotin bicyclic ring assembly, which are conserved among biotin-producing organisms. In B. subtilis, biotin is derived from pimeloyl-ACP formed by oxidative cleavage of long-chain acyl-ACPs. Some bacteria synthesize biotin from pimeloyl-CoA derived from pimelate. Biotin is covalently attached to biotin-dependent carboxylase by biotin protein ligase, also known as holocarboxylase synthase in mammals, to form an active holocarboxylase. After degradation of the biotinylated carboxylase into biocytin, it is further degraded by biotinidase to release free biotin, which is recycled in holocarboxylase synthesis. Biotin is catabolized by beta-oxidation of the valeric acid side chain or oxidation of sulfur in the heterocyclic ring.

Biotin biosynthesis, pimeloyl-ACP/CoA => biotin (module M00123, complete in this genome)
Step 1: Pimeloyl-[acyl-carrier protein] => 8-Amino-7-oxononanoate. Pimeloyl-[acyl-carrier protein] + L-Alanine <=> 8-Amino-7-oxononanoate + Acyl-carrier protein + CO2 (R10124, EC 2.3.1.47). Catalysed by 8-amino-7-oxononanoate synthase: ZPR_4503.
Step 2: New starting compound: Pimeloyl-CoA => 8-Amino-7-oxononanoate. Pimeloyl-CoA + L-Alanine <=> 8-Amino-7-oxononanoate + CoA + CO2 (R03210, EC 2.3.1.47). Catalysed by 8-amino-7-oxononanoate synthase: ZPR_4503.
Step 3: 8-Amino-7-oxononanoate => 7,8-Diaminononanoate. S-Adenosyl-L-methionine + 8-Amino-7-oxononanoate <=> S-Adenosyl-4-methylthio-2-oxobutanoate + 7,8-Diaminononanoate (R03231, EC 2.6.1.62). Catalysed by adenosylmethionine---8-amino-7-oxononanoate aminotransferase: ZPR_4501.
Step 4: 7,8-Diaminononanoate => Dethiobiotin. ATP + 7,8-Diaminononanoate + CO2 <=> ADP + Orthophosphate + Dethiobiotin (R03182, EC 6.3.3.3). Catalysed by dethiobiotin synthetase: ZPR_4502.
Step 5: Dethiobiotin => Biotin. Dethiobiotin + Sulfur donor + 2 S-Adenosyl-L-methionine + 2 e- + 2 H+ <=> Biotin + 2 L-Methionine + 2 5'-Deoxyadenosine (R01078, EC 2.8.1.6). Catalysed by biotin synthase: ZPR_4499.

Pimeloyl-ACP biosynthesis, BioC-BioH pathway, malonyl-ACP => pimeloyl-ACP (module M00572, partly present)
Step 1: Malonyl-[acyl-carrier protein] => Malonyl-[acp] methyl ester. Reaction R09543. No gene is listed for this step.
Step 2: Malonyl-[acp] methyl ester => 3-Ketoglutaryl-[acp] methyl ester. Malonyl-[acp] methyl ester + Malonyl-[acyl-carrier protein] <=> 3-Ketoglutaryl-[acp] methyl ester + CO2 + Acyl-carrier protein (R10115, EC 2.3.1.179, 2.3.1.41). Catalysed by 3-oxoacyl-[acyl-carrier-protein] synthase I: ZPR_2771; 3-oxoacyl-[acyl-carrier-protein] synthase II: ZPR_0279, ZPR_4500, ZPR_2768.
Step 3: 3-Ketoglutaryl-[acp] methyl ester => 3-Hydroxyglutaryl-[acp] methyl ester. 3-Ketoglutaryl-[acp] methyl ester + NADPH + H+ <=> 3-Hydroxyglutaryl-[acp] methyl ester + NADP+ (R10116, EC 1.1.1.100). Catalysed by 3-oxoacyl-[acyl-carrier protein] reductase: ZPR_2775, ZPR_2378, ZPR_2616.
Step 4: 3-Hydroxyglutaryl-[acp] methyl ester => Enoylglutaryl-[acp] methyl ester. 3-Hydroxyglutaryl-[acp] methyl ester <=> Enoylglutaryl-[acp] methyl ester + H2O (R10117, EC 4.2.1.59). Catalysed by 3-hydroxyacyl-[acyl-carrier-protein] dehydratase: ZPR_2764.
Step 5: Enoylglutaryl-[acp] methyl ester => Glutaryl-[acp] methyl ester. Enoylglutaryl-[acp] methyl ester + NADPH + H+ <=> Glutaryl-[acp] methyl ester + NADP+ (R10118, EC 1.3.1.10). Catalysed by enoyl-[acyl-carrier protein] reductase I: ZPR_3242.
Step 6: Glutaryl-[acp] methyl ester => 3-Ketopimeloyl-[acp] methyl ester. Glutaryl-[acp] methyl ester + Malonyl-[acyl-carrier protein] <=> 3-Ketopimeloyl-[acp] methyl ester + CO2 + Acyl-carrier protein (R10119, EC 2.3.1.179, 2.3.1.41). Catalysed by 3-oxoacyl-[acyl-carrier-protein] synthase I: ZPR_2771; 3-oxoacyl-[acyl-carrier-protein] synthase II: ZPR_0279, ZPR_4500, ZPR_2768.
Step 7: 3-Ketopimeloyl-[acp] methyl ester => 3-Hydroxypimeloyl-[acp] methyl ester. 3-Ketopimeloyl-[acp] methyl ester + NADPH + H+ <=> 3-Hydroxypimeloyl-[acp] methyl ester + NADP+ (R10120, EC 1.1.1.100). Catalysed by 3-oxoacyl-[acyl-carrier protein] reductase: ZPR_2775, ZPR_2378, ZPR_2616.
Step 8: 3-Hydroxypimeloyl-[acp] methyl ester => Enoylpimeloyl-[acp] methyl ester. 3-Hydroxypimeloyl-[acp] methyl ester <=> Enoylpimeloyl-[acp] methyl ester + H2O (R10121, EC 4.2.1.59). Catalysed by 3-hydroxyacyl-[acyl-carrier-protein] dehydratase: ZPR_2764.
Step 9: Enoylpimeloyl-[acp] methyl ester => Pimeloyl-[acyl-carrier protein] methyl ester. Enoylpimeloyl-[acp] methyl ester + NADPH + H+ <=> Pimeloyl-[acyl-carrier protein] methyl ester + NADP+ (R10122, EC 1.3.1.10). Catalysed by enoyl-[acyl-carrier protein] reductase I: ZPR_3242.
Step 10: Pimeloyl-[acyl-carrier protein] methyl ester => Pimeloyl-[acyl-carrier protein]. Reaction R09725. No gene is listed for this step.

Further reactions
  8-Amino-7-(carboxyamino)nonanoate => Dethiobiotin. 8-Amino-7-(carboxyamino)nonanoate + ATP <=> Dethiobiotin + ADP + Orthophosphate (R12934, EC 6.3.3.3). Catalysed by dethiobiotin synthetase: ZPR_4502.
  Biotin => Biotinyl-5'-AMP. ATP + Biotin <=> Diphosphate + Biotinyl-5'-AMP (R01074, EC 6.3.4.15). Catalysed by BirA family transcriptional regulator, biotin operon repressor / biotin---[acetyl-CoA-carboxylase] ligase: ZPR_0810.
  Biotinyl-5'-AMP => Holo-[carboxylase]. Biotinyl-5'-AMP + Apo-[carboxylase] <=> AMP + Holo-[carboxylase] (R05145, EC 6.3.4.15). Catalysed by BirA family transcriptional regulator, biotin operon repressor / biotin---[acetyl-CoA-carboxylase] ligase: ZPR_0810.

Compounds on the reference map, across all species
L-Lysine; Urea; Biotin; Acyl-[acyl-carrier protein]; 7,8-Diaminononanoate; Pimeloyl-CoA; 8-Amino-7-oxononanoate; Malonyl-[acyl-carrier protein]; Biotinyl-CoA; Dethiobiotin; Pimelate; Biocytin; Biotinyl-5'-AMP; Holo-[carboxylase]; Malonyl-[acp] methyl ester; Pimeloyl-[acyl-carrier protein]; Pimeloyl-[acyl-carrier protein] methyl ester; 3-Ketoglutaryl-[acp] methyl ester; 3-Hydroxyglutaryl-[acp] methyl ester; Enoylglutaryl-[acp] methyl ester; Glutaryl-[acp] methyl ester; 3-Ketopimeloyl-[acp] methyl ester; 3-Hydroxypimeloyl-[acp] methyl ester; Enoylpimeloyl-[acp] methyl ester; Bisnorbiotin; Tetranorbiotin; Biotin sulfoxide; Biotin sulfone

Modules complete in this genome
  Biotin biosynthesis, pimeloyl-ACP/CoA => biotin (M00123)
